# Cytoskeleton organisation > microfilament network

Organism: Helianthus annuus
Source: MapMan bin assignment (PLAZA 5.0)

Cytoskeleton organisation > microfilament network > actin filament protein (12):
HanXRQChr01g0003291, HanXRQChr02g0049231, HanXRQChr04g0124891, HanXRQChr06g0176761, HanXRQChr08g0220711, HanXRQChr09g0249361, HanXRQChr10g0289651, HanXRQChr12g0370231, HanXRQChr13g0406771, HanXRQChr14g0446641, HanXRQChr14g0457921, HanXRQChr15g0463061

Cytoskeleton organisation > microfilament network > actin polymerisation (119):
- HanXRQChr00c1257g0578881
- HanXRQChr01g0003011
- HanXRQChr01g0006291
- HanXRQChr01g0008761
- HanXRQChr01g0014191
- HanXRQChr01g0022451
- HanXRQChr01g0022911
- HanXRQChr01g0023381
- HanXRQChr01g0027881
- HanXRQChr02g0038221
- HanXRQChr02g0048921
- HanXRQChr03g0061081
- HanXRQChr03g0061091
- HanXRQChr03g0061661
- HanXRQChr03g0064861
- HanXRQChr03g0072521
- HanXRQChr03g0076281
- HanXRQChr03g0076921
- HanXRQChr03g0083741
- HanXRQChr03g0085041
- HanXRQChr04g0109221
- HanXRQChr04g0111671
- HanXRQChr04g0120631
- HanXRQChr04g0126101
- HanXRQChr05g0131871
- HanXRQChr05g0134291
- HanXRQChr05g0138471
- HanXRQChr05g0139831
- HanXRQChr05g0141221
- HanXRQChr05g0142201
- HanXRQChr05g0143131
- HanXRQChr05g0144191
- HanXRQChr05g0145611
- HanXRQChr05g0148691
- HanXRQChr05g0152651
- HanXRQChr05g0157071
- HanXRQChr05g0157081
- HanXRQChr05g0157111
- HanXRQChr05g0159261
- HanXRQChr06g0166951
- HanXRQChr06g0173451
- HanXRQChr06g0178511
- HanXRQChr06g0179361
- HanXRQChr06g0180531
- HanXRQChr06g0182001
- HanXRQChr07g0205121
- HanXRQChr07g0207011
- HanXRQChr08g0212311
- HanXRQChr08g0231521
- HanXRQChr08g0232961
- HanXRQChr08g0233901
- HanXRQChr09g0238811
- HanXRQChr09g0238821
- HanXRQChr09g0244421
- HanXRQChr09g0244671
- HanXRQChr09g0248121
- HanXRQChr09g0253661
- HanXRQChr09g0257691
- HanXRQChr09g0262861
- HanXRQChr09g0269611
- HanXRQChr09g0270941
- HanXRQChr09g0271641
- HanXRQChr10g0280981
- HanXRQChr10g0283331
- HanXRQChr10g0287911
- HanXRQChr10g0288621
- HanXRQChr10g0296601
- HanXRQChr10g0296691
- HanXRQChr10g0297531
- HanXRQChr10g0299771
- HanXRQChr10g0304141
- HanXRQChr10g0306341
- HanXRQChr10g0309051
- HanXRQChr10g0313731
- HanXRQChr10g0318541
- HanXRQChr10g0318851
- HanXRQChr10g0318861
- HanXRQChr11g0320001
- HanXRQChr11g0320531
- HanXRQChr11g0324431
- HanXRQChr11g0331871
- HanXRQChr11g0332721
- HanXRQChr12g0355161
- HanXRQChr12g0355171
- HanXRQChr12g0357191
- HanXRQChr12g0358391
- HanXRQChr12g0370201
- HanXRQChr12g0373901
- HanXRQChr12g0376371
- HanXRQChr13g0391541
- HanXRQChr14g0444371
- HanXRQChr14g0447451
- HanXRQChr14g0451231
- HanXRQChr14g0462421
- HanXRQChr15g0463411
- HanXRQChr15g0467851
- HanXRQChr15g0472681
- HanXRQChr15g0476091
- HanXRQChr15g0484321
- HanXRQChr15g0485711
- HanXRQChr15g0493981
- HanXRQChr16g0502601
- HanXRQChr16g0502681
- HanXRQChr16g0502691
- HanXRQChr16g0507741
- HanXRQChr16g0509711
- HanXRQChr16g0510041
- HanXRQChr16g0513361
- HanXRQChr16g0518211
- HanXRQChr16g0520301
- HanXRQChr16g0526941
- HanXRQChr17g0534651
- HanXRQChr17g0543201
- HanXRQChr17g0546351
- HanXRQChr17g0546931
- HanXRQChr17g0554351
- HanXRQChr17g0561921
- HanXRQChr17g0563761
- HanXRQChr17g0569641

Cytoskeleton organisation > microfilament network > actin organisation (9):
- HanXRQChr01g0007921
- HanXRQChr04g0127991
- HanXRQChr06g0181301
- HanXRQChr06g0181581
- HanXRQChr10g0307161
- HanXRQChr13g0406631
- HanXRQChr13g0410301
- HanXRQChr15g0469121
- HanXRQChr16g0505731

Cytoskeleton organisation > microfilament network > myosin microfilament-based motor protein activities (49):
- HanXRQChr09g0241851
- HanXRQChr08g0212561
- HanXRQChr12g0363611
- HanXRQChr04g0117591
- HanXRQChr15g0464541
- HanXRQChr01g0006551
- HanXRQChr14g0444721
- HanXRQChr07g0185821
- HanXRQChr09g0271441
- HanXRQChr14g0434251
- HanXRQChr04g0115471
- HanXRQChr06g0168281
- HanXRQChr10g0286191
- HanXRQChr02g0045341
- HanXRQChr16g0511381
- HanXRQChr01g0014311
- HanXRQChr03g0068611
- HanXRQChr11g0345041
- HanXRQChr01g0014821
- HanXRQChr08g0217201
- HanXRQChr08g0234661
- HanXRQChr07g0204511
- HanXRQChr15g0468051
- HanXRQChr13g0403221
- HanXRQChr10g0292881
- HanXRQChr03g0089651
- HanXRQChr04g0113721
- HanXRQChr05g0151611
- HanXRQChr11g0323351
- HanXRQChr11g0321791
- HanXRQChr16g0526111
- HanXRQChr09g0237941
- HanXRQChr05g0133291
- HanXRQChr05g0143451
- HanXRQChr16g0529831
- HanXRQChr09g0261841
- HanXRQChr05g0155211
- HanXRQChr17g0567391
- HanXRQChr01g0005281
- HanXRQChr11g0323341
- HanXRQChr04g0118831
- HanXRQChr11g0342761
- HanXRQChr01g0030581
- HanXRQChr12g0366221
- HanXRQChr08g0231171
- HanXRQChr01g0000371
- HanXRQChr13g0407311
- HanXRQChr08g0234651
- HanXRQChr10g0282651

Cytoskeleton organisation > microfilament network > actin-membrane compartment interaction (15):
HanXRQChr11g0337361, HanXRQChr08g0230281, HanXRQChr07g0192981, HanXRQChr11g0330131, HanXRQChr01g0002751, HanXRQChr04g0111461, HanXRQChr01g0012991, HanXRQChr09g0247271, HanXRQChr12g0369051, HanXRQChr01g0006361, HanXRQChr07g0204871, HanXRQChr10g0283281, HanXRQChr11g0338271, HanXRQChr09g0259571, HanXRQChr03g0072561

Identifier: 20.2
Parent bin: Cytoskeleton organisation
Child terms with annotated genes: Cytoskeleton organisation > microfilament network > actin filament protein (12); Cytoskeleton organisation > microfilament network > actin polymerisation (119); Cytoskeleton organisation > microfilament network > actin organisation (9); Cytoskeleton organisation > microfilament network > myosin microfilament-based motor protein activities (49); Cytoskeleton organisation > microfilament network > actin-membrane compartment interaction (15)
